A KEGG organism pathway
Organism: Luidia clathrata (European starfish) (Eukaryotes > Animals > other Deuterostomes > Echinoderms)
Derived from the reference map by orthology, which does not show that the pathway is active here.

Reaction sequence 1
(1) 3-Phospho-D-glycerate <=> 3-Phosphonooxypyruvate. 3-Phospho-D-glycerate + NAD+ <=> 3-Phosphonooxypyruvate + NADH + H+ (R01513, EC 1.1.1.95). Catalysed by D-3-phosphoglycerate dehydrogenase / 2-oxoglutarate reductase: 117300158.
(2) 3-Phosphonooxypyruvate <=> O-Phospho-L-serine. O-Phospho-L-serine + 2-Oxoglutarate <=> 3-Phosphonooxypyruvate + L-Glutamate (R04173, EC 2.6.1.52). Catalysed by phosphoserine aminotransferase: 117288414.
(3) O-Phospho-L-serine => L-Serine. O-Phospho-L-serine + H2O <=> L-Serine + Orthophosphate (R00582, EC 3.1.3.3). Catalysed by phosphoserine phosphatase: 117290350.

Reaction sequence 2
(1) Choline => Betaine aldehyde. Choline + Acceptor <=> Betaine aldehyde + Reduced acceptor (R01025, EC 1.1.99.1). Catalysed by choline dehydrogenase: 117304561.
(2) Betaine aldehyde => Betaine. Betaine aldehyde + NAD+ + H2O <=> Betaine + NADH + 2 H+ (R02565, EC 1.2.1.8). Catalysed by aldehyde dehydrogenase family 7 member A1: 117295611. Alternatively: Betaine aldehyde + NADP+ + H2O <=> Betaine + NADPH + 2 H+ (R02566, EC 1.2.1.8). Catalysed by aldehyde dehydrogenase family 7 member A1: 117295611.

Reaction sequence 3
(1) Glycine + Lipoylprotein <=> [Protein]-S8-aminomethyldihydrolipoyllysine + CO2 (R03425, EC 1.4.4.2). Catalysed by glycine cleavage system P protein (glycine dehydrogenase): 117297954.
(2) [Protein]-S8-aminomethyldihydrolipoyllysine + Tetrahydrofolate <=> Dihydrolipoylprotein + 5,10-Methylenetetrahydrofolate + Ammonia (R04125, EC 2.1.2.10). Catalysed by glycine cleavage system T protein (aminomethyltransferase): 117307435.
(3) Dihydrolipoylprotein => Lipoylprotein. Dihydrolipoylprotein + NAD+ <=> Lipoylprotein + NADH + H+ (R03815, EC 1.8.1.4). Catalysed by dihydrolipoyl dehydrogenase: 117307409.
(4) From the substrate of step 2: Glycine + Tetrahydrofolate => Ammonia + 5,10-Methylenetetrahydrofolate. Glycine + Tetrahydrofolate + NAD+ <=> 5,10-Methylenetetrahydrofolate + Ammonia + CO2 + NADH + H+ (R01221, EC 1.4.1.27). Catalysed by glycine cleavage system P protein (glycine dehydrogenase): 117297954; dihydrolipoyl dehydrogenase: 117307409; glycine cleavage system T protein (aminomethyltransferase): 117307435; glycine cleavage system H protein: 117289656.

Reaction sequence 4
(1) Betaine => N,N-Dimethylglycine. Betaine + L-Homocysteine <=> N,N-Dimethylglycine + L-Methionine (R02821, EC 2.1.1.5). Catalysed by betaine-homocysteine S-methyltransferase: 117291614, 117291624, 117295761, 117296186, 117296591, 117296670, 117297075, 117300418.
(2) N,N-Dimethylglycine => Sarcosine. N,N-Dimethylglycine + Tetrahydrofolate + Electron-transferring flavoprotein <=> Sarcosine + 5,10-Methylenetetrahydrofolate + Reduced electron-transferring flavoprotein (R01565, EC 1.5.8.4). Catalysed by dimethylglycine dehydrogenase: 117296182.
(3) Sarcosine => Glycine. Sarcosine + Tetrahydrofolate + Electron-transferring flavoprotein <=> Glycine + 5,10-Methylenetetrahydrofolate + Reduced electron-transferring flavoprotein (R00611, EC 1.5.8.3). Catalysed by sarcosine dehydrogenase: 117303284.

Reaction sequence 5
(1) L-Serine + L-Homocysteine => L-Cystathionine. L-Serine + L-Homocysteine <=> L-Cystathionine + H2O (R01290, EC 4.2.1.22). Catalysed by cystathionine beta-synthase: 117301504, 117301577.
(2) L-Cystathionine <=> L-Cysteine. L-Cystathionine + H2O <=> L-Cysteine + Ammonia + 2-Oxobutanoate (R01001, EC 4.4.1.1). Catalysed by cystathionine gamma-lyase: 117297955.

Reaction sequence 6
(1) L-Arginine => Guanidinoacetate. L-Arginine + Glycine <=> L-Ornithine + Guanidinoacetate (R00565, EC 2.1.4.1). Catalysed by glycine amidinotransferase: 117287856, 117300881.
(2) Guanidinoacetate => Creatine. S-Adenosyl-L-methionine + Guanidinoacetate <=> S-Adenosyl-L-homocysteine + Creatine (R01883, EC 2.1.1.2). Catalysed by guanidinoacetate N-methyltransferase: 117288417.
(3) Creatine => Phosphocreatine. ATP + Creatine <=> ADP + Phosphocreatine (R01881, EC 2.7.3.2). Catalysed by creatine kinase: 117296471, 117306820; creatine kinase M-type: 117295161.
(4) Phosphocreatine => Creatinine. Phosphocreatine <=> Creatinine + Orthophosphate (R07420). Non-enzymatic.

Reaction sequence 7 (genes listed for only part of it)
(1) Betaine => N,N-Dimethylglycine. Reaction R13016. No gene is listed for this step.
(2) N,N-Dimethylglycine => Sarcosine. Reaction R01565 (117296182), as in step 2 of reaction sequence 4.
(3) Sarcosine => Glycine. Sarcosine + H2O + Oxygen <=> Glycine + Formaldehyde + Hydrogen peroxide (R00610, EC 1.5.3.1). Catalysed by sarcosine oxidase / L-pipecolate oxidase: 117289370, 117289905, 117290029, 117290030, 117290635, 117290968.
(4) Glycine <=> L-Serine. 5,10-Methylenetetrahydrofolate + Glycine + H2O <=> Tetrahydrofolate + L-Serine (R00945, EC 2.1.2.1). Catalysed by glycine hydroxymethyltransferase: 117287914, 117292603.
(5) L-Serine => Pyruvate. L-Serine <=> Pyruvate + Ammonia (R00220, EC 4.3.1.17, 4.3.1.19). Catalysed by threonine dehydratase: 117298012; L-serine/L-threonine ammonia-lyase: 117290878.

Further reactions
L-Threonine <=> Glycine. L-Threonine <=> Glycine + Acetaldehyde (R00751, EC 4.1.2.48). Catalysed by threonine aldolase: 117292351, 117292352.
Glycine => Glyoxylate. Glycine + H2O + Oxygen <=> Glyoxylate + Ammonia + Hydrogen peroxide (R00366, EC 1.4.3.3). Catalysed by D-amino-acid oxidase: 117304638.
Glycine <=> Sarcosine. S-Adenosyl-L-methionine + Glycine <=> S-Adenosyl-L-homocysteine + Sarcosine (R00367, EC 2.1.1.20). Catalysed by glycine N-methyltransferase: 117291639.
Glycine <=> L-2-Amino-3-oxobutanoic acid. Acetyl-CoA + Glycine <=> CoA + L-2-Amino-3-oxobutanoic acid (R00371, EC 2.3.1.29). Catalysed by glycine C-acetyltransferase: 117300351.
Aminoacetone => Methylglyoxal. Aminoacetone + H2O + Oxygen <=> Methylglyoxal + Ammonia + Hydrogen peroxide (R02529, EC 1.4.3.4). Catalysed by monoamine oxidase: 117289023, 117292672, 117298441, 117299418, 117302871, 117302882.
Glycine <=> Glyoxylate. Glycine + 2-Oxoglutarate <=> Glyoxylate + L-Glutamate (R00372, EC 2.6.1.44). Catalysed by alanine-glyoxylate transaminase / (R)-3-amino-2-methylpropionate-pyruvate transaminase: 117305989; alanine-glyoxylate transaminase / serine-glyoxylate transaminase / serine-pyruvate transaminase: 117302772.
Glycine => 5-Aminolevulinate. Succinyl-CoA + Glycine <=> 5-Aminolevulinate + CoA + CO2 (R00830, EC 2.3.1.37). Catalysed by 5-aminolevulinate synthase: 117306793.
Glycine <=> L-Allothreonine. L-Allothreonine <=> Glycine + Acetaldehyde (R06171, EC 4.1.2.48). Catalysed by threonine aldolase: 117292351, 117292352.
L-Threonine => 2-Oxobutanoate. L-Threonine <=> 2-Oxobutanoate + Ammonia (R00996, EC 4.3.1.19). Catalysed by threonine dehydratase: 117298012; L-serine/L-threonine ammonia-lyase: 117290878.
L-Threonine => L-2-Amino-3-oxobutanoic acid. L-Threonine + NAD+ <=> L-2-Amino-3-oxobutanoic acid + NADH + H+ (R01465, EC 1.1.1.103). Catalysed by threonine 3-dehydrogenase: 117304519.
L-Serine <=> Hydroxypyruvate. L-Serine + Pyruvate <=> Hydroxypyruvate + L-Alanine (R00585, EC 2.6.1.51). Catalysed by alanine-glyoxylate transaminase / serine-glyoxylate transaminase / serine-pyruvate transaminase: 117302772.
L-Serine <=> Glycine. L-Serine + Glyoxylate <=> Hydroxypyruvate + Glycine (R00588, EC 2.6.1.45). Catalysed by alanine-glyoxylate transaminase / serine-glyoxylate transaminase / serine-pyruvate transaminase: 117302772.
L-Serine <=> D-Serine (R00589, EC 5.1.1.18). Catalysed by serine racemase: 117290569, 117290908.
L-Serine => L-Cysteine. L-Serine + Hydrogen sulfide <=> L-Cysteine + H2O (R00891, EC 4.2.1.22). Catalysed by cystathionine beta-synthase: 117301504, 117301577.
D-Glycerate <=> Hydroxypyruvate. D-Glycerate + NAD+ <=> Hydroxypyruvate + NADH + H+ (R01388, EC 1.1.1.81). Catalysed by glyoxylate/hydroxypyruvate reductase: 117303689, 117303692.
D-Glycerate <=> Hydroxypyruvate. D-Glycerate + NADP+ <=> Hydroxypyruvate + NADPH + H+ (R01392, EC 1.1.1.79, 1.1.1.81). Catalysed by glyoxylate/hydroxypyruvate reductase: 117303689, 117303692.
D-Glycerate => 2-Phospho-D-glycerate. D-Glycerate + ATP <=> 2-Phospho-D-glycerate + ADP (R08572, EC 2.7.1.165). Catalysed by glycerate 2-kinase: 117305133.
2-Phospho-D-glycerate <=> 3-Phospho-D-glycerate (R01518, EC 5.4.2.12). Catalysed by 2,3-bisphosphoglycerate-independent phosphoglycerate mutase: 117295104.

Name of this pathway: Glycine, serine and threonine metabolism - Luidia clathrata (European starfish)
KEGG pathway arun00260
Class: Metabolism > Amino acid metabolism

Modules complete in this genome
Serine biosynthesis, glycerate-3P => serine (M00020)
Cysteine biosynthesis, homocysteine + serine => cysteine (M00338)
Creatine pathway (M00047)
Betaine biosynthesis, choline => betaine (M00555)
Glycine cleavage system (M00621)
Betaine metabolism, animals, betaine => glycine (M00974)
